UDP-alpha-D-glucuronate biosynthesis in Gossypium trilobum

Class: Nucleotide-sugar biosynthesis. Proteins placed by automatic annotation (unreviewed entries).

Sub-pathway: UDP-alpha-D-glucuronate from UDP-alpha-D-glucose
Step 1 of 1: UDP-glucose 6-dehydrogenase (EC 1.1.1.22). Genes: Gotri_020437 (A0A7J9D9B5), Gotri_014786 (A0A7J9DYN3), Gotri_017959 (A0A7J9E8V3), Gotri_007635 (A0A7J9EGQ6), Gotri_008227 (A0A7J9EIN9)
  UDP-alpha-D-glucose + 2 NAD(+) + H2O = UDP-alpha-D-glucuronate + 2 NADH + 3 H(+) [RHEA:23596]
